C4 photosynthetic carbon assimilation cycle

Organism: Solanum lycopersicum
Source: LycoCyc Gramene table (computationally predicted pathway/genome database)
The source copy stores no step order; order and directions below are inferred from shared metabolites.

Identifier: PWY-241
Synonyms: PCA cycle; C4 photosynthesis
Pathway class: Photosynthesis
Expected taxonomic range: Embryophyta
Evidence in the reference record: computational

Summary (from the reference record of this pathway):
RUBISCO (ribulose bisphosphate carboxylase/oxygenase) has both carboxylase (photosynthetic CO2 fixation) and oxygenase (photorespiration) activity. The carboxylase activity requires high CO2/O2 ratio to fix CO2, whereas the oxygenase activity acts at a decreased CO2/O2 ratio. At the time of RUBISCO's first evolution, atmospheric CO2 concentration was very high and favored carboxylase activity. However, later in evolution, atmospheric O2 began to rise and RUBISCO oxygenase activity increased while carboxylase activity decreased. At current CO2 levels, photorespiration can reduce photosynthesis by more than 40%. C4 plants have evolved to response to lowered CO2 level. The C4 photosynthetic carbon assimilation cycle transports CO2 from mesophyll cells to bundle sheath cells via C4 acids and generates a much higher concentration of CO2 in the bundle sheath cells. The result is a suppression of photorespiration and the maximization of photosynthesis. There are three variations of the C4 photosynthetic carbon assimilation cycle. Here the presented one is the so-called NADP-ME (NADP-malic enzyme) variant, found in major C4 crops such as maize, sorghum, and sugar cane.

Reactions in order:
1. (S)-malate + NADP+ => pyruvate + CO2 + NADPH (EC 1.1.1.40; MALIC-NADP-RXN)
   enzyme: NADP-dependent malic enzyme, encoded by SGN-U577798, SGN-U591099, SGN-U580453, SGN-U593302
   enzyme: NADP-dependent malic enzyme, chloroplastic, encoded by SGN-U593558
   enzyme: NADP-dependent malic enzyme, chloroplastic (Fragment), encoded by SGN-U593367, SGN-U577757
2. pyruvate + phosphate + ATP <=> H+ + phosphoenolpyruvate + AMP + diphosphate (EC 2.7.9.1; PYRUVATEORTHOPHOSPHATE-DIKINASE-RXN)
   enzyme: Pyruvate, phosphate dikinase, chloroplastic, encoded by SGN-U579195, SGN-U578309
3. phosphoenolpyruvate + hydrogen carbonate => phosphate + oxaloacetate (EC 4.1.1.31; PEPCARBOX-RXN)
   enzyme: Phosphoenolpyruvate carboxylase 4, encoded by SGN-U588051, SGN-U570995, SGN-U596417, SGN-U570998, SGN-U596416
   enzyme: phosphoenolpyruvate carboxylase, encoded by SGN-U576244, SGN-U576255, SGN-U584850, SGN-U576254, SGN-U576245, SGN-U576249, SGN-U588970, SGN-U576252

Genes (22): SGN-U577798, SGN-U593558, SGN-U591099, SGN-U580453, SGN-U593367, SGN-U593302, SGN-U577757, SGN-U579195, SGN-U578309, SGN-U588051, SGN-U576244, SGN-U576255, SGN-U570995, SGN-U596417, SGN-U584850, SGN-U570998, SGN-U576254, SGN-U576245, SGN-U596416, SGN-U576249, SGN-U588970, SGN-U576252
